A KEGG organism pathway
Organism: Malassezia vespertilionis (Eukaryotes > Fungi > Basidiomycetes > Malasseziomycetes)
The steps and any description are KEGG's general ones. This genome's genes are matched to them by orthology.
Only part of this genome's gene assignments is listed here.

## Reaction sequence 1 (genes listed for only part of it)
1) Chorismate => Anthranilate. Chorismate + Ammonia <=> Anthranilate + Pyruvate + H2O (R00985, EC 4.1.3.27). Catalysed by anthranilate synthase component I: TRP2 (80903319); anthranilate synthase / indole-3-glycerol phosphate synthase / phosphoribosylanthranilate isomerase: TRP3 (80900125). Alternatively: Chorismate + L-Glutamine <=> Anthranilate + Pyruvate + L-Glutamate (R00986, EC 4.1.3.27). Catalysed by anthranilate synthase component I: TRP2; anthranilate synthase / indole-3-glycerol phosphate synthase / phosphoribosylanthranilate isomerase: TRP3.
2) Anthranilate <=> N-(5-Phospho-D-ribosyl)anthranilate. Reaction R01073.
3) N-(5-Phospho-D-ribosyl)anthranilate <=> 1-(2-Carboxyphenylamino)-1-deoxy-D-ribulose 5-phosphate (R03509, EC 5.3.1.24). Catalysed by anthranilate synthase / indole-3-glycerol phosphate synthase / phosphoribosylanthranilate isomerase: TRP3.
4) 1-(2-Carboxyphenylamino)-1-deoxy-D-ribulose 5-phosphate <=> Indoleglycerol phosphate. 1-(2-Carboxyphenylamino)-1-deoxy-D-ribulose 5-phosphate <=> Indoleglycerol phosphate + CO2 + H2O (R03508, EC 4.1.1.48). Catalysed by anthranilate synthase / indole-3-glycerol phosphate synthase / phosphoribosylanthranilate isomerase: TRP3.
5) Indoleglycerol phosphate <=> L-Tryptophan. L-Serine + Indoleglycerol phosphate <=> L-Tryptophan + D-Glyceraldehyde 3-phosphate + H2O (R02722, EC 4.2.1.20). Catalysed by tryptophan synthase: TRP1 (80901889).

## Further reactions
Phosphoenolpyruvate + D-Erythrose 4-phosphate => 2-Dehydro-3-deoxy-D-arabino-heptonate 7-phosphate. Phosphoenolpyruvate + D-Erythrose 4-phosphate + H2O <=> 2-Dehydro-3-deoxy-D-arabino-heptonate 7-phosphate + Orthophosphate (R01826, EC 2.5.1.54). Catalysed by 3-deoxy-7-phosphoheptulonate synthase: MVES1_000598 (80900105), MVES1_000937 (80900444), MVES1_001443 (80900950).
Phenylpyruvate <=> L-Phenylalanine. L-Phenylalanine + 2-Oxoglutarate <=> Phenylpyruvate + L-Glutamate (R00694, EC 2.6.1.1, 2.6.1.9). Catalysed by histidinol-phosphate aminotransferase: HIS5 (80899695); aspartate aminotransferase, mitochondrial: AAT1 (80899892).
Prephenate <=> 3-(4-Hydroxyphenyl)pyruvate. Prephenate + NADP+ <=> 3-(4-Hydroxyphenyl)pyruvate + CO2 + NADPH + H+ (R01730, EC 1.3.1.13). Catalysed by prephenate dehydrogenase (NADP+): TYR1 (80901900).
3-(4-Hydroxyphenyl)pyruvate <=> L-Tyrosine. L-Tyrosine + 2-Oxoglutarate <=> 3-(4-Hydroxyphenyl)pyruvate + L-Glutamate (R00734, EC 2.6.1.1, 2.6.1.9). Catalysed by histidinol-phosphate aminotransferase: HIS5; aspartate aminotransferase, mitochondrial: AAT1.

The pathway described above: Phenylalanine, tyrosine and tryptophan biosynthesis - Malassezia vespertilionis
KEGG pathway mves00400
Class: Metabolism > Amino acid metabolism
